A KEGG organism pathway
Organism: Rodentibacter abscessus (Prokaryotes > Bacteria > other Gammaproteobacteria > Rodentibacter)
Derived from the reference map by orthology, which does not show that the pathway is active here.
Only part of this genome's gene assignments is listed here.

Reactions
* Acetyl-CoA => Acetoacetyl-CoA. 2 Acetyl-CoA <=> CoA + Acetoacetyl-CoA (R00238, EC 2.3.1.9). Catalysed by acetyl-CoA C-acetyltransferase: THUN1654_12860.
* Hydrogen peroxide => Oxygen. 2 Hydrogen peroxide <=> Oxygen + 2 H2O (R00009, EC 1.11.1.6). Catalysed by catalase: THUN1654_07110.
* Glycine => Ammonia. Glycine + Tetrahydrofolate + NAD+ <=> 5,10-Methylenetetrahydrofolate + Ammonia + CO2 + NADH + H+ (R01221, EC 1.4.1.27). Catalysed by dihydrolipoyl dehydrogenase: lpdA (THUN1654_10300).
* (S)-Malate <=> Oxaloacetate. (S)-Malate + NAD+ <=> Oxaloacetate + NADH + H+ (R00342, EC 1.1.1.37). Catalysed by malate dehydrogenase: mdh (THUN1654_06310).
* Formate <=> CO2. Formate + NAD+ <=> H+ + CO2 + NADH (R00519, EC 1.17.1.9). Catalysed by formate dehydrogenase major subunit: fdnG (THUN1654_02760); formate dehydrogenase iron-sulfur subunit: fdxH (THUN1654_02750).
* L-Glutamate => L-Glutamine. ATP + L-Glutamate + Ammonia <=> ADP + Orthophosphate + L-Glutamine (R00253, EC 6.3.1.2). Catalysed by glutamine synthetase: glnA (THUN1654_10630).
* N-Formylderivatives => Formate. 10-Formyltetrahydrofolate + H2O <=> Formate + Tetrahydrofolate (R00944, EC 3.5.1.10). Catalysed by formyltetrahydrofolate deformylase: purU (THUN1654_08290).

Name of this pathway: Glyoxylate and dicarboxylate metabolism - Rodentibacter abscessus
KEGG pathway rabs00630
Class: Metabolism > Carbohydrate metabolism
